Galactose metabolism in Planococcus koreensis

Class: Carbohydrate metabolism. Proteins placed by automatic annotation (unreviewed entries).

Member: galactokinase (EC 2.7.1.6). Genes: galK (HNQ44_001460, A0A7W8CR43)
  alpha-D-galactose + ATP = alpha-D-galactose 1-phosphate + ADP + H(+) [RHEA:13553]
Member: UDP-glucose--hexose-1-phosphate uridylyltransferase (EC 2.7.7.12). Genes: galT (HNQ44_001462, A0A7W8FSJ6)
  alpha-D-galactose 1-phosphate + UDP-alpha-D-glucose = alpha-D-glucose 1-phosphate + UDP-alpha-D-galactose [RHEA:13989]
Member: UDP-glucose 4-epimerase (EC 5.1.3.2). Genes: HNQ44_001461 (A0A7W8FUQ2)
  UDP-alpha-D-glucose = UDP-alpha-D-galactose [RHEA:22168]
